Slc12a5
Organism: Mus musculus (translated from human by orthology)
Evidence: text mining, prediction, high-throughput screens or automatic expansion of pathway diagrams; not curated as such by hand
Identifier: Q91V14
Protein name: Solute carrier family 12 member 5

Text-mined or predicted regulation:
1. Oxsr1 (Serine/threonine-protein kinase OSR1) acts on Slc12a5 [REACH, Sparser; PMID 24567703, 26142773, 30842727, 32413057]
2. Wnk1 (Serine/threonine-protein kinase WNK1) acts on Slc12a5 [REACH, RLIMS-P; PMID 27025876, 29176664, 30097625]
3. Lep (Leptin) acts on Slc12a5 [REACH; PMID 30106375]
4. Map3k14 (Mitogen-activated protein kinase kinase kinase 14) acts on Slc12a5 [REACH; PMID 34833037]
5. Oxt (Oxytocin-neurophysin 1) acts on Slc12a5 [REACH; PMID 27052180]
6. Arx (Homeobox protein ARX) induces transcription of Slc12a5 [ExTRI; PMID 22355284]
7. Cxxc1 (CXXC-type zinc finger protein 1) induces transcription of Slc12a5 [ExTRI; PMID 23440186]
8. Egr1 (Early growth response protein 1) induces transcription of Slc12a5 [ExTRI, PAZAR, DoRothEA confidence D; PMID 22355284]
9. Egr4 (Early growth response protein 4) induces transcription of Slc12a5 [ExTRI; PMID 17192429]
10. Transcription factors without a cited paper, each regulates transcription of Slc12a5: Atf4, Tead2 [ReMap, DoRothEA confidence D]; Ctcf [ENCODE-proximal, PAZAR, DoRothEA confidence D]; E2f4, Esr1, Hnf4a, Sox2, Stat1, Tfap2c, Znf263 [PAZAR, DoRothEA confidence D]; Prdm14 [PAZAR, ReMap, DoRothEA confidence B]; Sp4 [JASPAR, ReMap, DoRothEA confidence C]
11. Phosphorylation at Thr6 by Oxsr1 [REACH; PMID 32413057]
12. Phosphorylation at Thr906 by Wnk1 [REACH; PMID 27025876, 30097625]; Stk39 [REACH; PMID 24567703]; Oxsr1 [REACH; PMID 24567703]; Lep [REACH; PMID 30106375]; Wnk3 [REACH; PMID 24139641]
13. Phosphorylation at Thr929 by Wnk1 [REACH; PMID 27025876, 30097625]; Stk39 [REACH; PMID 24567703]; Oxsr1 [REACH; PMID 24567703]; Lep [REACH; PMID 30106375]; Wnk3 [REACH; PMID 24139641]
14. Phosphorylation at Ser940 by Oxt [REACH; PMID 27052180]; Map3k14 [REACH; PMID 34833037]
15. Phosphorylation at Ser963 by Oxt [REACH; PMID 27052180]; Map3k14 [REACH; PMID 34833037]
16. Phosphorylation at Thr1006 by Stk39 [REACH, Sparser; PMID 24567703, 26142773, 29092909, 30842727, 32413057]; Oxsr1 [REACH, Sparser; PMID 24567703, 26142773, 30842727, 32413057]; Wnk1 [REACH, RLIMS-P; PMID 27025876, 29176664, 30097625]; Lep [REACH; PMID 30106375]; Wnk3 [REACH; PMID 24139641]
17. Phosphorylation at Thr1029 by Stk39 [REACH, Sparser; PMID 24567703, 26142773, 29092909, 30842727, 32413057]; Oxsr1 [REACH, Sparser; PMID 24567703, 26142773, 30842727, 32413057]; Wnk1 [REACH, RLIMS-P; PMID 27025876, 29176664, 30097625]; Lep [REACH; PMID 30106375]; Wnk3 [REACH; PMID 24139641]